One subsystem of EMBL GEMs Thioflexothrix psekupsii D3, a genome-scale metabolic model of Thioflexothrix psekupsii D3: 3 reactions and 2 genes.
The model file names no subsystems; reactions are grouped by the subsystem or pathway that their identifiers have in BiGG, VMH, KEGG or MetaCyc, so a group may be only a fragment of its pathway.

1. FACOALPREPH
   ATP + CoA + Phthiocerol precursor → AMP + Diphosphate + Phthiocerol precursor bound coenzyme A  (cytosol)
   Genes: WP_086486826.1

2. PREPTTA
   Acyl carrier protein + Phthiocerol precursor bound coenzyme A ⇌ CoA + Phthiocerol precursor bound ACP  (cytosol)

3. PREPHACPH
   H2O + Phthiocerol precursor bound ACP → Acyl carrier protein + H+ + Phthiocerol precursor  (cytosol)
   Genes: WP_086487419.1

Subsystem: Membrane Metabolism